Organism: Desulfitobacterium dichloroeliminans LMG P-21439. Proteins placed by automatic annotation (unreviewed entries).

Sub-pathway: L-histidine from 5-phospho-alpha-D-ribose 1-diphosphate
Step 1 of 9: ATP phosphoribosyltransferase (EC 2.4.2.17). Genes: hisG (Desdi_1234, L0F7W0)
  1-(5-phospho-beta-D-ribosyl)-ATP + diphosphate = 5-phospho-alpha-D-ribose 1-diphosphate + ATP [RHEA:18473]
Step 3 of 9: phosphoribosyl-AMP cyclohydrolase (EC 3.5.4.19); phosphoribosyl-ATP diphosphatase (EC 3.6.1.31). Genes: hisI (Desdi_1241, L0F718)
  1-(5-phospho-beta-D-ribosyl)-5'-AMP + H2O = 1-(5-phospho-beta-D-ribosyl)-5-[(5-phospho-beta-D-ribosylamino)methylideneamino]imidazole-4-carboxamide [RHEA:20049]
  1-(5-phospho-beta-D-ribosyl)-ATP + H2O = 1-(5-phospho-beta-D-ribosyl)-5'-AMP + diphosphate + H(+) [RHEA:22828]
Step 4 of 9: 1-(5-phosphoribosyl)-5-[(5-phosphoribosylamino)methylideneamino]imidazole-4-carboxamide isomerase (EC 5.3.1.16). Genes: hisA (Desdi_1239, L0F7W5)
  1-(5-phospho-beta-D-ribosyl)-5-[(5-phospho-beta-D-ribosylamino)methylideneamino]imidazole-4-carboxamide = 5-[(5-phospho-1-deoxy-D-ribulos-1-ylimino)methylamino]-1-(5-phospho-beta-D-ribosyl)imidazole-4-carboxamide [RHEA:15469]
Step 5 of 9: imidazole glycerol-phosphate synthase (EC 4.3.2.10). Genes: hisF (Desdi_1240, L0F6D4)
  5-[(5-phospho-1-deoxy-D-ribulos-1-ylimino)methylamino]-1-(5-phospho-beta-D-ribosyl)imidazole-4-carboxamide + L-glutamine = D-erythro-1-(imidazol-4-yl)glycerol 3-phosphate + 5-amino-1-(5-phospho-beta-D-ribosyl)imidazole-4-carboxamide + L-glutamate + H(+) [RHEA:24793]
Step 5 of 9: imidazole glycerol-phosphate synthase (EC 4.3.2.10); glutaminase (EC 3.5.1.2). Genes: hisH (Desdi_1238, L0F6U7)
  5-[(5-phospho-1-deoxy-D-ribulos-1-ylimino)methylamino]-1-(5-phospho-beta-D-ribosyl)imidazole-4-carboxamide + L-glutamine = D-erythro-1-(imidazol-4-yl)glycerol 3-phosphate + 5-amino-1-(5-phospho-beta-D-ribosyl)imidazole-4-carboxamide + L-glutamate + H(+) [RHEA:24793]
  L-glutamine + H2O = L-glutamate + NH4(+) [RHEA:15889]
Step 6 of 9: imidazoleglycerol-phosphate dehydratase (EC 4.2.1.19). Genes: hisB (Desdi_1237, L0F4I4)
  D-erythro-1-(imidazol-4-yl)glycerol 3-phosphate = 3-(imidazol-4-yl)-2-oxopropyl phosphate + H2O [RHEA:11040]
Step 7 of 9: histidinol-phosphate transaminase (EC 2.6.1.9). Genes: hisC (Desdi_1236, L0F712)
  L-histidinol phosphate + 2-oxoglutarate = 3-(imidazol-4-yl)-2-oxopropyl phosphate + L-glutamate [RHEA:23744]
Step 8 of 9: histidinol-phosphatase (EC 3.1.3.15). Genes: Desdi_2826 (L0FBB4)
  L-histidinol phosphate + H2O = L-histidinol + phosphate [RHEA:14465]
Step 9 of 9: histidinol dehydrogenase (EC 1.1.1.23). Genes: hisD (Desdi_1235, L0F6D1)
  L-histidinol + 2 NAD(+) + H2O = L-histidine + 2 NADH + 3 H(+) [RHEA:20641]

Not placed at a step:
Other members. Genes: hisZ (Desdi_1233, L0F6U1)

Pathway: L-histidine biosynthesis (amino-acid biosynthesis) in Desulfitobacterium dichloroeliminans LMG P-21439.
